MapMan bin: Solute transport > channels > VIC superfamily > voltage-gated calcium cation channel (TPC)
Species: Punica granatum
Database: MapMan bin assignment (PLAZA 5.0)
Identifier: 24.3.2.1
Parent bin: Solute transport > channels > VIC superfamily

Genes assigned to this bin (1):
- PGR142G3148
